MapMan bin: Protein biosynthesis > translation elongation > eEF2 mRNA-translocation factor activity > regulatory eEF2 diphthamide-modification > diphthine amidation accessory protein (DPH7)
Species: Cenchrus purpureus
Database: MapMan bin assignment (PLAZA 5.0)
Identifier: 17.5.2.2.7
Parent bin: Protein biosynthesis > translation elongation > eEF2 mRNA-translocation factor activity > regulatory eEF2 diphthamide-modification

Genes assigned to this bin (2):
- GWHGAORA022338
- GWHGAORA062259
